Arginine and proline metabolism in unclassified Clostridiales 2 (metagenomic species pangenome msp_1135)
Subsystem of Gut microbiome atlas model msp_1135, a genome-scale metabolic model of unclassified Clostridiales 2 (metagenomic species pangenome msp_1135). It holds 8 reactions.
The model file names no subsystems; reactions are grouped by the subsystem or pathway that their identifiers have in BiGG, VMH, KEGG or MetaCyc, so a group may be only a fragment of its pathway.

reaction | equation | compartment | EC | gene rule | PMID
N2-Acetyl-L-ornithine:2-oxoglutarate aminotransferase | 2-Oxoglutarate + N-Acetylornithine <-> L-Glutamate + 2-Acetamido-5-oxopentanoate | cytosol | 2.6.1.11 | - | -
N2-Acetyl-L-ornithine:L-glutamate N-acetyltransferase | L-Glutamate + N-Acetylornithine <-> Ornithine + N-Acetyl-L-glutamate | cytosol | 2.3.1.35 | - | -
L-Ornithine carboxy-lyase | Ornithine + H+ -> CO2 + Putrescine | cytosol | 4.1.1.17 | - | -
Carbamoyl-phosphate:L-ornithine carbamoyltransferase | Ornithine + Carbamoylphosphate -> Phosphate + 2 H+ + Citrulline | cytosol | 2.1.3.3 | - | -
L-Arginine,NADPH:oxygen oxidoreductase (nitric-oxide-forming) | 3 NADPH + 4 O2 + 2 L-Arginine + 3 H+ <-> 4 H2O + 3 NADP + 2 Citrulline + 2 NO | cytosol | 1.14.13.39 | - | -
ATP:N-acetyl-L-glutamate 5-phosphotransferase | ATP + H+ + N-Acetyl-L-glutamate <-> ADP + n-acetylglutamyl-phosphate | cytosol | 2.7.2.8 | - | -
N-Acetyl-L-glutamate-5-semialdehyde:NADP+ 5-oxidoreductase | NADP + Phosphate + 2-Acetamido-5-oxopentanoate <-> NADPH + n-acetylglutamyl-phosphate | cytosol | 1.2.1.38 | - | -
rxn05124 | H2O + O2 + gamma-L-Glutamylputrescine -> NH3 + H2O2 + gamma-glutamyl-gamma-butyraldehyde | cytosol | 1.4.3.- | - | -